One subsystem of ecModel_batch_improved (Yeast-Species-GEMs, ec_Kluyveromyces_marxianus_GEM), a genome-scale metabolic model of Kluyveromyces marxianus: 22 reactions and 74 genes.

- ATP [cytoplasm] + H2O [cytoplasm] → ADP [cytoplasm] + H+ [extracellular] + phosphate [cytoplasm]. ATPase, cytosolic (EC 3.6.1.5, 3.6.3.6), encoded by W0TC99_KLUMD.
- diphosphate + H2O → H+ + 2 phosphate in the cytoplasm. inorganic diphosphatase (EC 3.6.1.1), encoded by W0TCR9_KLUMD.
- ATP [cytoplasm] + H+ [cytoplasm] + H2O [cytoplasm] → ADP [cytoplasm] + 2 H+ [Golgi] + phosphate [cytoplasm]. V-ATPase, Golgi (EC 3.1.-.-, 3.6.3.14), encoded by (W0T8M4_KLUMD and W0TFF0_KLUMD and W0T8D8_KLUMD and W0T976_KLUMD and W0T5N4_KLUMD and W0T656_KLUMD and W0T8G5_KLUMD and W0TF84_KLUMD and W0TED8_KLUMD and W0TCC2_KLUMD and W0TCJ8_KLUMD and W0TIU1_KLUMD and W0TF40_KLUMD) or (W0T8M4_KLUMD and W0TFF0_KLUMD and W0T8D8_KLUMD and W0T976_KLUMD and W0T5N4_KLUMD and W0T656_KLUMD and W0T8G5_KLUMD and W0TF84_KLUMD and W0TED8_KLUMD and W0TEJ1_KLUMD and W0TCJ8_KLUMD and W0TIU1_KLUMD and W0TF40_KLUMD).
- ATP [cytoplasm] + H+ [cytoplasm] + H2O [cytoplasm] → ADP [cytoplasm] + 2 H+ [vacuole] + phosphate [cytoplasm]. V-ATPase, vacuole (EC 3.1.-.-, 3.6.3.14), encoded by (W0T8M4_KLUMD and W0TFF0_KLUMD and W0T8D8_KLUMD and W0T976_KLUMD and W0T5N4_KLUMD and W0T656_KLUMD and W0T8G5_KLUMD and W0TF84_KLUMD and W0TED8_KLUMD and W0TCC2_KLUMD and W0TCJ8_KLUMD and W0TIU1_KLUMD and W0TF40_KLUMD) or (W0T8M4_KLUMD and W0TFF0_KLUMD and W0T8D8_KLUMD and W0T976_KLUMD and W0T5N4_KLUMD and W0T656_KLUMD and W0T8G5_KLUMD and W0TF84_KLUMD and W0TED8_KLUMD and W0TEJ1_KLUMD and W0TCJ8_KLUMD and W0TIU1_KLUMD and W0TF40_KLUMD).
- ADP [mitochondrion] + 3 H+ [cytoplasm] + phosphate [mitochondrion] → pmet_r_0226 [mitochondrion]. ATP synthase (arm), encoded by (W0TG03_KLUMD and W0TDL5_KLUMD and W0T794_KLUMD and W0TA81_KLUMD and W0TC70_KLUMD and Kluyveromyces_marxianus@Seq_3634 and W0TFY6_KLUMD and W0TCT8_KLUMD and W0TFB3_KLUMD and W0TAU7_KLUMD and W0T470_KLUMD) or (W0TG03_KLUMD and W0TDL5_KLUMD and W0T794_KLUMD and W0TA81_KLUMD and W0TC70_KLUMD and Kluyveromyces_marxianus@Seq_3634 and W0TFY6_KLUMD and W0TCT8_KLUMD and W0TFB3_KLUMD and W0TAU7_KLUMD and W0T470_KLUMD) or (W0TG03_KLUMD and W0TDL5_KLUMD and W0T794_KLUMD and W0TA81_KLUMD and Kluyveromyces_marxianus@Seq_3634 and W0TFY6_KLUMD and W0TCT8_KLUMD and W0TFB3_KLUMD and W0TAU7_KLUMD and W0T470_KLUMD and W0T9V6_KLUMD) or (W0TG03_KLUMD and W0TDL5_KLUMD and W0T794_KLUMD and W0TA81_KLUMD and Kluyveromyces_marxianus@Seq_3634 and W0TFY6_KLUMD and W0TCT8_KLUMD and W0TFB3_KLUMD and W0TAU7_KLUMD and W0T470_KLUMD and W0T9V6_KLUMD) or (W0TG03_KLUMD and W0TDL5_KLUMD and Kluyveromyces_marxianus@Seq_4968 and W0T794_KLUMD and W0TA81_KLUMD and W0TC70_KLUMD and Kluyveromyces_marxianus@Seq_3634 and W0T3L9_KLUMD and W0TFY6_KLUMD and W0TCT8_KLUMD and W0TFB3_KLUMD and W0TIF1_KLUMD and W0TAU7_KLUMD and W0TGR8_KLUMD and W0TEE5_KLUMD and W0T470_KLUMD) or (W0TG03_KLUMD and W0TDL5_KLUMD and Kluyveromyces_marxianus@Seq_4968 and W0T794_KLUMD and W0TA81_KLUMD and W0TC70_KLUMD and Kluyveromyces_marxianus@Seq_3634 and W0T3L9_KLUMD and W0TFY6_KLUMD and W0TCT8_KLUMD and W0TFB3_KLUMD and W0TIF1_KLUMD and W0TAU7_KLUMD and W0TGR8_KLUMD and W0TEE5_KLUMD and W0T470_KLUMD).
- pmet_r_0226 [mitochondrion] + 2.8842e-07 prot_W0T470 [cytoplasm] + 2.8842e-07 prot_W0T794 [cytoplasm] + 2.8842e-07 prot_W0TA81 [cytoplasm] + 2.8842e-08 prot_W0TAU7 [cytoplasm] + 2.8842e-07 prot_W0TC70 [cytoplasm] + 2.8842e-07 prot_W0TCT8 [cytoplasm] + 2.8842e-07 prot_W0TDL5 [cytoplasm] + 2.8842e-07 prot_W0TFB3 [cytoplasm] + 2.8842e-07 prot_W0TFY6 [cytoplasm] + 2.8842e-07 prot_W0TG03 [cytoplasm] → ATP [mitochondrion] + 2 H+ [mitochondrion] + H2O [mitochondrion]. ATP synthase (No1), encoded by W0TG03_KLUMD and W0TDL5_KLUMD and W0T794_KLUMD and W0TA81_KLUMD and W0TC70_KLUMD and W0TFY6_KLUMD and W0TCT8_KLUMD and W0TFB3_KLUMD and W0TAU7_KLUMD and W0T470_KLUMD.
- pmet_r_0226 [mitochondrion] + 2.8842e-07 prot_W0T470 [cytoplasm] + 2.8842e-07 prot_W0T794 [cytoplasm] + 2.8842e-07 prot_W0TA81 [cytoplasm] + 2.8842e-08 prot_W0TAU7 [cytoplasm] + 2.8842e-07 prot_W0TCT8 [cytoplasm] + 2.8842e-07 prot_W0TDL5 [cytoplasm] + 2.8842e-07 prot_W0TFB3 [cytoplasm] + 2.8842e-07 prot_W0TFY6 [cytoplasm] + 2.8842e-07 prot_W0TG03 [cytoplasm] + 2.8842e-07 prot_W0T9V6 [cytoplasm] → ATP [mitochondrion] + 2 H+ [mitochondrion] + H2O [mitochondrion]. ATP synthase (No2), encoded by W0TG03_KLUMD and W0TDL5_KLUMD and W0T794_KLUMD and W0TA81_KLUMD and W0TC70_KLUMD and W0TFY6_KLUMD and W0TCT8_KLUMD and W0TFB3_KLUMD and W0TAU7_KLUMD and W0T470_KLUMD.
- pmet_r_0226 [mitochondrion] + 2.8842e-07 prot_W0T470 [cytoplasm] + 2.8842e-07 prot_W0T794 [cytoplasm] + 2.8842e-07 prot_W0TA81 [cytoplasm] + 2.8842e-08 prot_W0TAU7 [cytoplasm] + 2.8842e-07 prot_W0TC70 [cytoplasm] + 2.8842e-07 prot_W0TCT8 [cytoplasm] + 2.8842e-07 prot_W0TDL5 [cytoplasm] + 2.8842e-07 prot_W0TFB3 [cytoplasm] + 2.8842e-07 prot_W0TFY6 [cytoplasm] + 2.8842e-07 prot_W0TG03 [cytoplasm] + 2.8842e-07 prot_W0T3L9 [cytoplasm] + 2.8842e-07 prot_W0TEE5 [cytoplasm] + 2.8842e-07 prot_W0TGR8 [cytoplasm] + 2.8842e-07 prot_W0TIF1 [cytoplasm] → ATP [mitochondrion] + 2 H+ [mitochondrion] + H2O [mitochondrion]. ATP synthase (No3), encoded by W0TG03_KLUMD and W0TDL5_KLUMD and W0T794_KLUMD and W0TA81_KLUMD and W0TFY6_KLUMD and W0TCT8_KLUMD and W0TFB3_KLUMD and W0TAU7_KLUMD and W0T470_KLUMD and W0T9V6_KLUMD.
- farnesyl diphosphate [mitochondrion] + ferroheme b [mitochondrion] + H2O [mitochondrion] + 8.4175e-05 prot_W0T9N5 [cytoplasm] → diphosphate [mitochondrion] + heme o [mitochondrion]. Heme O synthase (No1), encoded by W0T9N5_KLUMD.
- acetyl-CoA + ACP1 → acetyl-ACP + coenzyme A in the mitochondrion. acetyl-CoA ACP transacylase, encoded by W0T619_KLUMD.
- acetyl-ACP + carboxyacetyl-ACP + H+ → carbon dioxide + ACP1 + acetoacetyl-ACP in the mitochondrion. B-ketoacyl-ACP synthase (acetoacetyl-ACP) (EC 2.3.1.41), encoded by W0TEG5_KLUMD and W0T619_KLUMD.
- malonyl-CoA + ACP1 → carboxyacetyl-ACP + coenzyme A in the mitochondrion. malonyl-CoA-ACP transacylase (EC 2.3.1.39), encoded by W0T619_KLUMD and W0TAX9_KLUMD.
- carboxyacetyl-ACP + H+ + butanoyl-ACP → carbon dioxide + ACP1 + 3-oxo-hexanoyl-ACP in the mitochondrion. B-ketoacyl-ACP synthase (3-oxo-hexanoyl-ACP) (EC 2.3.1.41), encoded by W0TEG5_KLUMD and W0T619_KLUMD.
- carboxyacetyl-ACP + H+ + hexanoyl-ACP → carbon dioxide + ACP1 + 3-oxo-octanoyl-ACP in the mitochondrion. B-ketoacyl-ACP synthase (3-oxo-octanoyl-ACP) (EC 2.3.1.41), encoded by W0TEG5_KLUMD and W0T619_KLUMD.
- carboxyacetyl-ACP + coenzyme A → malonyl-CoA + ACP1 in the mitochondrion. malonyl-CoA-ACP transacylase (reversible) (EC 2.3.1.39), encoded by W0T619_KLUMD and W0TAX9_KLUMD.
- acetyl-ACP + coenzyme A → acetyl-CoA + ACP1 in the mitochondrion. acetyl-CoA ACP transacylase (reversible), encoded by W0T619_KLUMD.
- ferrocytochrome c [mitochondrion] + 1.266 H+ [mitochondrion] + 0.25 oxygen [mitochondrion] → ferricytochrome c [mitochondrion] + 0.633 H+ [cytoplasm] + 0.5 H2O [mitochondrion]. ferrocytochrome-c:oxygen oxidoreductase (EC 1.9.3.1), encoded by (Kluyveromyces_marxianus@Seq_1574 and Kluyveromyces_marxianus@Seq_1888 and W0T508_KLUMD and W0TCG0_KLUMD and W0T8A3_KLUMD and W0TC02_KLUMD and W0TEN9_KLUMD and W0T3Z7_KLUMD and W0T8W6_KLUMD) or (Kluyveromyces_marxianus@Seq_1574 and Kluyveromyces_marxianus@Seq_1888 and W0TCG0_KLUMD and W0TBU7_KLUMD and W0TA28_KLUMD and W0T9H3_KLUMD and W0TD93_KLUMD and W0TA38_KLUMD and W0THT4_KLUMD and W0TGI5_KLUMD) or (Kluyveromyces_marxianus@Seq_1574 and Kluyveromyces_marxianus@Seq_1888 and W0TCG0_KLUMD and W0TBU7_KLUMD and W0TA28_KLUMD and W0T9H3_KLUMD and W0T9K0_KLUMD and W0TA38_KLUMD and W0THT4_KLUMD and W0TGI5_KLUMD) or (Kluyveromyces_marxianus@Seq_1574 and Kluyveromyces_marxianus@Seq_2881 and W0T508_KLUMD and W0TCG0_KLUMD and W0T8A3_KLUMD and W0TC02_KLUMD and W0TEN9_KLUMD and W0T3Z7_KLUMD and W0T8W6_KLUMD) or (Kluyveromyces_marxianus@Seq_1574 and Kluyveromyces_marxianus@Seq_2881 and W0TCG0_KLUMD and W0TBU7_KLUMD and W0TA28_KLUMD and W0T9H3_KLUMD and W0TD93_KLUMD and W0TA38_KLUMD and W0THT4_KLUMD and W0TGI5_KLUMD) or (Kluyveromyces_marxianus@Seq_1574 and Kluyveromyces_marxianus@Seq_2881 and W0TCG0_KLUMD and W0TBU7_KLUMD and W0TA28_KLUMD and W0T9H3_KLUMD and W0T9K0_KLUMD and W0TA38_KLUMD and W0THT4_KLUMD and W0TGI5_KLUMD) or (Kluyveromyces_marxianus@Seq_1574 and W0TIU0_KLUMD and W0T508_KLUMD and W0TCG0_KLUMD and W0T8A3_KLUMD and W0TC02_KLUMD and W0TEN9_KLUMD and W0T3Z7_KLUMD and W0T8W6_KLUMD) or (Kluyveromyces_marxianus@Seq_1574 and W0TIU0_KLUMD and W0TCG0_KLUMD and W0TBU7_KLUMD and W0TA28_KLUMD and W0T9H3_KLUMD and W0TD93_KLUMD and W0TA38_KLUMD and W0THT4_KLUMD and W0TGI5_KLUMD) or (Kluyveromyces_marxianus@Seq_1574 and W0TIU0_KLUMD and W0TCG0_KLUMD and W0TBU7_KLUMD and W0TA28_KLUMD and W0T9H3_KLUMD and W0T9K0_KLUMD and W0TA38_KLUMD and W0THT4_KLUMD and W0TGI5_KLUMD) or (Kluyveromyces_marxianus@Seq_1574 and W0TIU0_KLUMD and W0T508_KLUMD and W0TCG0_KLUMD and W0T8A3_KLUMD and W0TC02_KLUMD and W0TEN9_KLUMD and W0T3Z7_KLUMD and W0T8W6_KLUMD) or (Kluyveromyces_marxianus@Seq_1574 and W0TIU0_KLUMD and W0TCG0_KLUMD and W0TBU7_KLUMD and W0TA28_KLUMD and W0T9H3_KLUMD and W0TD93_KLUMD and W0TA38_KLUMD and W0THT4_KLUMD and W0TGI5_KLUMD) or (Kluyveromyces_marxianus@Seq_1574 and W0TIU0_KLUMD and W0TCG0_KLUMD and W0TBU7_KLUMD and W0TA28_KLUMD and W0T9H3_KLUMD and W0T9K0_KLUMD and W0TA38_KLUMD and W0THT4_KLUMD and W0TGI5_KLUMD) or (Kluyveromyces_marxianus@Seq_1574 and W0TIU0_KLUMD and W0T508_KLUMD and W0TCG0_KLUMD and W0T8A3_KLUMD and W0TC02_KLUMD and W0TEN9_KLUMD and W0T3Z7_KLUMD and W0T8W6_KLUMD) or (Kluyveromyces_marxianus@Seq_1574 and W0TIU0_KLUMD and W0TCG0_KLUMD and W0TBU7_KLUMD and W0TA28_KLUMD and W0T9H3_KLUMD and W0TD93_KLUMD and W0TA38_KLUMD and W0THT4_KLUMD and W0TGI5_KLUMD) or (Kluyveromyces_marxianus@Seq_1574 and W0TIU0_KLUMD and W0TCG0_KLUMD and W0TBU7_KLUMD and W0TA28_KLUMD and W0T9H3_KLUMD and W0T9K0_KLUMD and W0TA38_KLUMD and W0THT4_KLUMD and W0TGI5_KLUMD) or (Kluyveromyces_marxianus@Seq_1574 and Kluyveromyces_marxianus@Seq_4368 and W0T508_KLUMD and W0TCG0_KLUMD and W0T8A3_KLUMD and W0TC02_KLUMD and W0TEN9_KLUMD and W0T3Z7_KLUMD and W0T8W6_KLUMD) or (Kluyveromyces_marxianus@Seq_1574 and Kluyveromyces_marxianus@Seq_4368 and W0TCG0_KLUMD and W0TBU7_KLUMD and W0TA28_KLUMD and W0T9H3_KLUMD and W0TD93_KLUMD and W0TA38_KLUMD and W0THT4_KLUMD and W0TGI5_KLUMD) or (Kluyveromyces_marxianus@Seq_1574 and Kluyveromyces_marxianus@Seq_4368 and W0TCG0_KLUMD and W0TBU7_KLUMD and W0TA28_KLUMD and W0T9H3_KLUMD and W0T9K0_KLUMD and W0TA38_KLUMD and W0THT4_KLUMD and W0TGI5_KLUMD) or (Kluyveromyces_marxianus@Seq_1574 and Kluyveromyces_marxianus@Seq_760 and W0T508_KLUMD and W0TCG0_KLUMD and W0T8A3_KLUMD and W0TC02_KLUMD and W0TEN9_KLUMD and W0T3Z7_KLUMD and W0T8W6_KLUMD) or (Kluyveromyces_marxianus@Seq_1574 and Kluyveromyces_marxianus@Seq_760 and W0TCG0_KLUMD and W0TBU7_KLUMD and W0TA28_KLUMD and W0T9H3_KLUMD and W0TD93_KLUMD and W0TA38_KLUMD and W0THT4_KLUMD and W0TGI5_KLUMD) or (Kluyveromyces_marxianus@Seq_1574 and Kluyveromyces_marxianus@Seq_760 and W0TCG0_KLUMD and W0TBU7_KLUMD and W0TA28_KLUMD and W0T9H3_KLUMD and W0T9K0_KLUMD and W0TA38_KLUMD and W0THT4_KLUMD and W0TGI5_KLUMD) or (Kluyveromyces_marxianus@Seq_3318 and Kluyveromyces_marxianus@Seq_1888 and W0T508_KLUMD and W0TCG0_KLUMD and W0T8A3_KLUMD and W0TC02_KLUMD and W0TEN9_KLUMD and W0T3Z7_KLUMD and W0T8W6_KLUMD) or (Kluyveromyces_marxianus@Seq_3318 and Kluyveromyces_marxianus@Seq_1888 and W0TCG0_KLUMD and W0TBU7_KLUMD and W0TA28_KLUMD and W0T9H3_KLUMD and W0TD93_KLUMD and W0TA38_KLUMD and W0THT4_KLUMD and W0TGI5_KLUMD) or (Kluyveromyces_marxianus@Seq_3318 and Kluyveromyces_marxianus@Seq_1888 and W0TCG0_KLUMD and W0TBU7_KLUMD and W0TA28_KLUMD and W0T9H3_KLUMD and W0T9K0_KLUMD and W0TA38_KLUMD and W0THT4_KLUMD and W0TGI5_KLUMD) or (Kluyveromyces_marxianus@Seq_3318 and Kluyveromyces_marxianus@Seq_2881 and W0T508_KLUMD and W0TCG0_KLUMD and W0T8A3_KLUMD and W0TC02_KLUMD and W0TEN9_KLUMD and W0T3Z7_KLUMD and W0T8W6_KLUMD) or (Kluyveromyces_marxianus@Seq_3318 and Kluyveromyces_marxianus@Seq_2881 and W0TCG0_KLUMD and W0TBU7_KLUMD and W0TA28_KLUMD and W0T9H3_KLUMD and W0TD93_KLUMD and W0TA38_KLUMD and W0THT4_KLUMD and W0TGI5_KLUMD) or (Kluyveromyces_marxianus@Seq_3318 and Kluyveromyces_marxianus@Seq_2881 and W0TCG0_KLUMD and W0TBU7_KLUMD and W0TA28_KLUMD and W0T9H3_KLUMD and W0T9K0_KLUMD and W0TA38_KLUMD and W0THT4_KLUMD and W0TGI5_KLUMD) or (Kluyveromyces_marxianus@Seq_3318 and W0TIU0_KLUMD and W0T508_KLUMD and W0TCG0_KLUMD and W0T8A3_KLUMD and W0TC02_KLUMD and W0TEN9_KLUMD and W0T3Z7_KLUMD and W0T8W6_KLUMD) or (Kluyveromyces_marxianus@Seq_3318 and W0TIU0_KLUMD and W0TCG0_KLUMD and W0TBU7_KLUMD and W0TA28_KLUMD and W0T9H3_KLUMD and W0TD93_KLUMD and W0TA38_KLUMD and W0THT4_KLUMD and W0TGI5_KLUMD) or (Kluyveromyces_marxianus@Seq_3318 and W0TIU0_KLUMD and W0TCG0_KLUMD and W0TBU7_KLUMD and W0TA28_KLUMD and W0T9H3_KLUMD and W0T9K0_KLUMD and W0TA38_KLUMD and W0THT4_KLUMD and W0TGI5_KLUMD) or (Kluyveromyces_marxianus@Seq_3318 and W0TIU0_KLUMD and W0T508_KLUMD and W0TCG0_KLUMD and W0T8A3_KLUMD and W0TC02_KLUMD and W0TEN9_KLUMD and W0T3Z7_KLUMD and W0T8W6_KLUMD) or (Kluyveromyces_marxianus@Seq_3318 and W0TIU0_KLUMD and W0TCG0_KLUMD and W0TBU7_KLUMD and W0TA28_KLUMD and W0T9H3_KLUMD and W0TD93_KLUMD and W0TA38_KLUMD and W0THT4_KLUMD and W0TGI5_KLUMD) or (Kluyveromyces_marxianus@Seq_3318 and W0TIU0_KLUMD and W0TCG0_KLUMD and W0TBU7_KLUMD and W0TA28_KLUMD and W0T9H3_KLUMD and W0T9K0_KLUMD and W0TA38_KLUMD and W0THT4_KLUMD and W0TGI5_KLUMD) or (Kluyveromyces_marxianus@Seq_3318 and W0TIU0_KLUMD and W0T508_KLUMD and W0TCG0_KLUMD and W0T8A3_KLUMD and W0TC02_KLUMD and W0TEN9_KLUMD and W0T3Z7_KLUMD and W0T8W6_KLUMD) or (Kluyveromyces_marxianus@Seq_3318 and W0TIU0_KLUMD and W0TCG0_KLUMD and W0TBU7_KLUMD and W0TA28_KLUMD and W0T9H3_KLUMD and W0TD93_KLUMD and W0TA38_KLUMD and W0THT4_KLUMD and W0TGI5_KLUMD) or (Kluyveromyces_marxianus@Seq_3318 and W0TIU0_KLUMD and W0TCG0_KLUMD and W0TBU7_KLUMD and W0TA28_KLUMD and W0T9H3_KLUMD and W0T9K0_KLUMD and W0TA38_KLUMD and W0THT4_KLUMD and W0TGI5_KLUMD) or (Kluyveromyces_marxianus@Seq_3318 and Kluyveromyces_marxianus@Seq_4368 and W0T508_KLUMD and W0TCG0_KLUMD and W0T8A3_KLUMD and W0TC02_KLUMD and W0TEN9_KLUMD and W0T3Z7_KLUMD and W0T8W6_KLUMD) or (Kluyveromyces_marxianus@Seq_3318 and Kluyveromyces_marxianus@Seq_4368 and W0TCG0_KLUMD and W0TBU7_KLUMD and W0TA28_KLUMD and W0T9H3_KLUMD and W0TD93_KLUMD and W0TA38_KLUMD and W0THT4_KLUMD and W0TGI5_KLUMD) or (Kluyveromyces_marxianus@Seq_3318 and Kluyveromyces_marxianus@Seq_4368 and W0TCG0_KLUMD and W0TBU7_KLUMD and W0TA28_KLUMD and W0T9H3_KLUMD and W0T9K0_KLUMD and W0TA38_KLUMD and W0THT4_KLUMD and W0TGI5_KLUMD) or (Kluyveromyces_marxianus@Seq_3318 and Kluyveromyces_marxianus@Seq_760 and W0T508_KLUMD and W0TCG0_KLUMD and W0T8A3_KLUMD and W0TC02_KLUMD and W0TEN9_KLUMD and W0T3Z7_KLUMD and W0T8W6_KLUMD) or (Kluyveromyces_marxianus@Seq_3318 and Kluyveromyces_marxianus@Seq_760 and W0TCG0_KLUMD and W0TBU7_KLUMD and W0TA28_KLUMD and W0T9H3_KLUMD and W0TD93_KLUMD and W0TA38_KLUMD and W0THT4_KLUMD and W0TGI5_KLUMD) or (Kluyveromyces_marxianus@Seq_3318 and Kluyveromyces_marxianus@Seq_760 and W0TCG0_KLUMD and W0TBU7_KLUMD and W0TA28_KLUMD and W0T9H3_KLUMD and W0T9K0_KLUMD and W0TA38_KLUMD and W0THT4_KLUMD and W0TGI5_KLUMD) or (Kluyveromyces_marxianus@Seq_4807 and Kluyveromyces_marxianus@Seq_1888 and W0T508_KLUMD and W0TCG0_KLUMD and W0T8A3_KLUMD and W0TC02_KLUMD and W0TEN9_KLUMD and W0T3Z7_KLUMD and W0T8W6_KLUMD) or (Kluyveromyces_marxianus@Seq_4807 and Kluyveromyces_marxianus@Seq_1888 and W0TCG0_KLUMD and W0TBU7_KLUMD and W0TA28_KLUMD and W0T9H3_KLUMD and W0TD93_KLUMD and W0TA38_KLUMD and W0THT4_KLUMD and W0TGI5_KLUMD) or (Kluyveromyces_marxianus@Seq_4807 and Kluyveromyces_marxianus@Seq_1888 and W0TCG0_KLUMD and W0TBU7_KLUMD and W0TA28_KLUMD and W0T9H3_KLUMD and W0T9K0_KLUMD and W0TA38_KLUMD and W0THT4_KLUMD and W0TGI5_KLUMD) or (Kluyveromyces_marxianus@Seq_4807 and Kluyveromyces_marxianus@Seq_2881 and W0T508_KLUMD and W0TCG0_KLUMD and W0T8A3_KLUMD and W0TC02_KLUMD and W0TEN9_KLUMD and W0T3Z7_KLUMD and W0T8W6_KLUMD) or (Kluyveromyces_marxianus@Seq_4807 and Kluyveromyces_marxianus@Seq_2881 and W0TCG0_KLUMD and W0TBU7_KLUMD and W0TA28_KLUMD and W0T9H3_KLUMD and W0TD93_KLUMD and W0TA38_KLUMD and W0THT4_KLUMD and W0TGI5_KLUMD) or (Kluyveromyces_marxianus@Seq_4807 and Kluyveromyces_marxianus@Seq_2881 and W0TCG0_KLUMD and W0TBU7_KLUMD and W0TA28_KLUMD and W0T9H3_KLUMD and W0T9K0_KLUMD and W0TA38_KLUMD and W0THT4_KLUMD and W0TGI5_KLUMD) or (Kluyveromyces_marxianus@Seq_4807 and W0TIU0_KLUMD and W0T508_KLUMD and W0TCG0_KLUMD and W0T8A3_KLUMD and W0TC02_KLUMD and W0TEN9_KLUMD and W0T3Z7_KLUMD and W0T8W6_KLUMD) or (Kluyveromyces_marxianus@Seq_4807 and W0TIU0_KLUMD and W0TCG0_KLUMD and W0TBU7_KLUMD and W0TA28_KLUMD and W0T9H3_KLUMD and W0TD93_KLUMD and W0TA38_KLUMD and W0THT4_KLUMD and W0TGI5_KLUMD) or (Kluyveromyces_marxianus@Seq_4807 and W0TIU0_KLUMD and W0TCG0_KLUMD and W0TBU7_KLUMD and W0TA28_KLUMD and W0T9H3_KLUMD and W0T9K0_KLUMD and W0TA38_KLUMD and W0THT4_KLUMD and W0TGI5_KLUMD) or (Kluyveromyces_marxianus@Seq_4807 and W0TIU0_KLUMD and W0T508_KLUMD and W0TCG0_KLUMD and W0T8A3_KLUMD and W0TC02_KLUMD and W0TEN9_KLUMD and W0T3Z7_KLUMD and W0T8W6_KLUMD) or (Kluyveromyces_marxianus@Seq_4807 and W0TIU0_KLUMD and W0TCG0_KLUMD and W0TBU7_KLUMD and W0TA28_KLUMD and W0T9H3_KLUMD and W0TD93_KLUMD and W0TA38_KLUMD and W0THT4_KLUMD and W0TGI5_KLUMD) or (Kluyveromyces_marxianus@Seq_4807 and W0TIU0_KLUMD and W0TCG0_KLUMD and W0TBU7_KLUMD and W0TA28_KLUMD and W0T9H3_KLUMD and W0T9K0_KLUMD and W0TA38_KLUMD and W0THT4_KLUMD and W0TGI5_KLUMD) or (Kluyveromyces_marxianus@Seq_4807 and W0TIU0_KLUMD and W0T508_KLUMD and W0TCG0_KLUMD and W0T8A3_KLUMD and W0TC02_KLUMD and W0TEN9_KLUMD and W0T3Z7_KLUMD and W0T8W6_KLUMD) or (Kluyveromyces_marxianus@Seq_4807 and W0TIU0_KLUMD and W0TCG0_KLUMD and W0TBU7_KLUMD and W0TA28_KLUMD and W0T9H3_KLUMD and W0TD93_KLUMD and W0TA38_KLUMD and W0THT4_KLUMD and W0TGI5_KLUMD) or (Kluyveromyces_marxianus@Seq_4807 and W0TIU0_KLUMD and W0TCG0_KLUMD and W0TBU7_KLUMD and W0TA28_KLUMD and W0T9H3_KLUMD and W0T9K0_KLUMD and W0TA38_KLUMD and W0THT4_KLUMD and W0TGI5_KLUMD) or (Kluyveromyces_marxianus@Seq_4807 and Kluyveromyces_marxianus@Seq_4368 and W0T508_KLUMD and W0TCG0_KLUMD and W0T8A3_KLUMD and W0TC02_KLUMD and W0TEN9_KLUMD and W0T3Z7_KLUMD and W0T8W6_KLUMD) or (Kluyveromyces_marxianus@Seq_4807 and Kluyveromyces_marxianus@Seq_4368 and W0TCG0_KLUMD and W0TBU7_KLUMD and W0TA28_KLUMD and W0T9H3_KLUMD and W0TD93_KLUMD and W0TA38_KLUMD and W0THT4_KLUMD and W0TGI5_KLUMD) or (Kluyveromyces_marxianus@Seq_4807 and Kluyveromyces_marxianus@Seq_4368 and W0TCG0_KLUMD and W0TBU7_KLUMD and W0TA28_KLUMD and W0T9H3_KLUMD and W0T9K0_KLUMD and W0TA38_KLUMD and W0THT4_KLUMD and W0TGI5_KLUMD) or (Kluyveromyces_marxianus@Seq_4807 and Kluyveromyces_marxianus@Seq_760 and W0T508_KLUMD and W0TCG0_KLUMD and W0T8A3_KLUMD and W0TC02_KLUMD and W0TEN9_KLUMD and W0T3Z7_KLUMD and W0T8W6_KLUMD) or (Kluyveromyces_marxianus@Seq_4807 and Kluyveromyces_marxianus@Seq_760 and W0TCG0_KLUMD and W0TBU7_KLUMD and W0TA28_KLUMD and W0T9H3_KLUMD and W0TD93_KLUMD and W0TA38_KLUMD and W0THT4_KLUMD and W0TGI5_KLUMD) or (Kluyveromyces_marxianus@Seq_4807 and Kluyveromyces_marxianus@Seq_760 and W0TCG0_KLUMD and W0TBU7_KLUMD and W0TA28_KLUMD and W0T9H3_KLUMD and W0T9K0_KLUMD and W0TA38_KLUMD and W0THT4_KLUMD and W0TGI5_KLUMD).
- 2 ferricytochrome c + 1.266 H+ + ubiquinol-6 → pmet_r_0439 in the mitochondrion. ubiquinol:ferricytochrome c reductase (arm), encoded by (Kluyveromyces_marxianus@Seq_1135 and W0TFW4_KLUMD and W0T4A3_KLUMD and W0T4N4_KLUMD and W0TBU7_KLUMD and W0T8X6_KLUMD and W0T7G1_KLUMD and W0TBV3_KLUMD) or (Kluyveromyces_marxianus@Seq_1516 and W0TFW4_KLUMD and W0T4A3_KLUMD and W0T4N4_KLUMD and W0TBU7_KLUMD and W0T8X6_KLUMD and W0T7G1_KLUMD and W0TBV3_KLUMD) or (W0TGH3_KLUMD and W0TFW4_KLUMD and W0T4A3_KLUMD and W0T4N4_KLUMD and W0TBU7_KLUMD and W0T8X6_KLUMD and W0T7G1_KLUMD and W0TBV3_KLUMD) or (W0TGH3_KLUMD and W0TFW4_KLUMD and W0T4A3_KLUMD and W0T4N4_KLUMD and W0TBU7_KLUMD and W0T8X6_KLUMD and W0T7G1_KLUMD and W0TBV3_KLUMD) or (Kluyveromyces_marxianus@Seq_4533 and W0TFW4_KLUMD and W0T4A3_KLUMD and W0T4N4_KLUMD and W0TBU7_KLUMD and W0T8X6_KLUMD and W0T7G1_KLUMD and W0TBV3_KLUMD).
- 2.6838e-06 prot_W0TBU7 [cytoplasm] + pmet_r_0439 [mitochondrion] + 2.6838e-06 prot_W0T4A3 [cytoplasm] + 2.6838e-06 prot_W0T4N4 [cytoplasm] + 2.6838e-06 prot_W0T7G1 [cytoplasm] + 2.6838e-06 prot_W0T8X6 [cytoplasm] + 2.6838e-06 prot_W0TBV3 [cytoplasm] + 2.6838e-06 prot_W0TFW4 [cytoplasm] → 2 ferrocytochrome c [mitochondrion] + 2.532 H+ [cytoplasm] + ubiquinone-6 [mitochondrion]. ubiquinol:ferricytochrome c reductase (No1), encoded by W0TFW4_KLUMD and W0T4A3_KLUMD and W0T4N4_KLUMD and W0TBU7_KLUMD and W0T8X6_KLUMD and W0T7G1_KLUMD and W0TBV3_KLUMD.
- 2.6838e-06 prot_W0TBU7 [cytoplasm] + pmet_r_0439 [mitochondrion] + 2.6838e-06 prot_W0T4A3 [cytoplasm] + 2.6838e-06 prot_W0T4N4 [cytoplasm] + 2.6838e-06 prot_W0T7G1 [cytoplasm] + 2.6838e-06 prot_W0T8X6 [cytoplasm] + 2.6838e-06 prot_W0TBV3 [cytoplasm] + 2.6838e-06 prot_W0TFW4 [cytoplasm] + 2.6838e-06 prot_W0TGH3 [cytoplasm] → 2 ferrocytochrome c [mitochondrion] + 2.532 H+ [cytoplasm] + ubiquinone-6 [mitochondrion]. ubiquinol:ferricytochrome c reductase (No2), encoded by W0TFW4_KLUMD and W0T4A3_KLUMD and W0T4N4_KLUMD and W0TBU7_KLUMD and W0T8X6_KLUMD and W0T7G1_KLUMD and W0TBV3_KLUMD.
- succinate [mitochondrion] + ubiquinone-6 [mitochondrion] + 1.6633e-06 prot_W0TA03 [cytoplasm] + 1.6633e-06 prot_W0TBF6 [cytoplasm] + 1.6633e-06 prot_W0TGF8 [cytoplasm] + 1.6633e-06 prot_W0TKL8 [cytoplasm] → fumarate [mitochondrion] + ubiquinol-6 [mitochondrion]. succinate dehydrogenase (ubiquinone-6) (No1), encoded by W0TGF8_KLUMD and W0TA03_KLUMD and W0TBF6_KLUMD and W0TKL8_KLUMD.
- fumarate [mitochondrion] + ubiquinol-6 [mitochondrion] + 4.6296e-06 prot_W0TA03 [cytoplasm] + 4.6296e-06 prot_W0TBF6 [cytoplasm] + 4.6296e-06 prot_W0TGF8 [cytoplasm] + 4.6296e-06 prot_W0TKL8 [cytoplasm] → succinate [mitochondrion] + ubiquinone-6 [mitochondrion]. succinate dehydrogenase (ubiquinone-6) (reversible) (No1), encoded by W0TGF8_KLUMD and W0TA03_KLUMD and W0TBF6_KLUMD and W0TKL8_KLUMD.

Genes: W0T619_KLUMD, W0TC99_KLUMD, Kluyveromyces_marxianus@Seq_1574, Kluyveromyces_marxianus@Seq_1888, W0T508_KLUMD, W0TCG0_KLUMD, W0T8A3_KLUMD, W0TC02_KLUMD, W0TEN9_KLUMD, W0T3Z7_KLUMD, W0T8W6_KLUMD, W0TBU7_KLUMD, W0TA28_KLUMD, W0T9H3_KLUMD, W0TD93_KLUMD, W0TA38_KLUMD, W0THT4_KLUMD, W0TGI5_KLUMD, W0T9K0_KLUMD, Kluyveromyces_marxianus@Seq_2881, W0TIU0_KLUMD, Kluyveromyces_marxianus@Seq_4368, Kluyveromyces_marxianus@Seq_760, Kluyveromyces_marxianus@Seq_3318, Kluyveromyces_marxianus@Seq_4807, W0TCR9_KLUMD, W0TAX9_KLUMD, W0TEG5_KLUMD, W0T8M4_KLUMD, W0TFF0_KLUMD, W0T8D8_KLUMD, W0T976_KLUMD, W0T5N4_KLUMD, W0T656_KLUMD, W0T8G5_KLUMD, W0TF84_KLUMD, W0TED8_KLUMD, W0TCC2_KLUMD, W0TCJ8_KLUMD, W0TIU1_KLUMD, W0TF40_KLUMD, W0TEJ1_KLUMD, W0TG03_KLUMD, W0TDL5_KLUMD, W0T794_KLUMD, W0TA81_KLUMD, W0TC70_KLUMD, Kluyveromyces_marxianus@Seq_3634, W0TFY6_KLUMD, W0TCT8_KLUMD, W0TFB3_KLUMD, W0TAU7_KLUMD, W0T470_KLUMD, W0T9V6_KLUMD, Kluyveromyces_marxianus@Seq_4968, W0T3L9_KLUMD, W0TIF1_KLUMD, W0TGR8_KLUMD, W0TEE5_KLUMD, Kluyveromyces_marxianus@Seq_1135, W0TFW4_KLUMD, W0T4A3_KLUMD, W0T4N4_KLUMD, W0T8X6_KLUMD, W0T7G1_KLUMD, W0TBV3_KLUMD, Kluyveromyces_marxianus@Seq_1516, W0TGH3_KLUMD, Kluyveromyces_marxianus@Seq_4533, W0T9N5_KLUMD, W0TGF8_KLUMD, W0TA03_KLUMD, W0TBF6_KLUMD, W0TKL8_KLUMD

Subsystem: Oxidative phosphorylation